Pathway: Aminoacyl-tRNA biosynthesis - Frigoriglobus tundricola
KEGG pathway ftj00970
Organism: Frigoriglobus tundricola (Prokaryotes > Bacteria > Planctomycetota > Frigoriglobus)
Derived from the reference map by orthology, which does not show that the pathway is active here.
Class: Genetic Information Processing > Translation

Reactions:
  L-Tyrosine => L-Tyrosyl-tRNA(Tyr). ATP + L-Tyrosine + tRNA(Tyr) <=> AMP + Diphosphate + L-Tyrosyl-tRNA(Tyr) (R02918, EC 6.1.1.1). Catalysed by tyrosyl-tRNA synthetase: FTUN_0165.
  L-Alanine => L-Alanyl-tRNA. ATP + L-Alanine + tRNA(Ala) <=> AMP + Diphosphate + L-Alanyl-tRNA (R03038, EC 6.1.1.7). Catalysed by alanyl-tRNA synthetase: FTUN_1957.
  L-Arginine => L-Arginyl-tRNA(Arg). ATP + L-Arginine + tRNA(Arg) <=> AMP + Diphosphate + L-Arginyl-tRNA(Arg) (R03646, EC 6.1.1.19). Catalysed by arginyl-tRNA synthetase: FTUN_7140.
  L-Asparagine => L-Asparaginyl-tRNA(Asn). ATP + L-Asparagine + tRNA(Asn) <=> AMP + Diphosphate + L-Asparaginyl-tRNA(Asn) (R03648, EC 6.1.1.22). Catalysed by asparaginyl-tRNA synthetase: FTUN_0144.
  L-Asparaginyl-tRNA(Asn) => L-Aspartyl-tRNA(Asn). L-Asparaginyl-tRNA(Asn) + L-Glutamate + Orthophosphate + ADP <=> L-Aspartyl-tRNA(Asn) + L-Glutamine + ATP + H2O (R04212, EC 6.3.5.6). Catalysed by aspartyl-tRNA(Asn)/glutamyl-tRNA(Gln) amidotransferase subunit A: FTUN_2285, FTUN_4847; aspartyl-tRNA(Asn)/glutamyl-tRNA(Gln) amidotransferase subunit B: FTUN_4184; aspartyl-tRNA(Asn)/glutamyl-tRNA(Gln) amidotransferase subunit C: FTUN_2287.
  L-Cysteine => L-Cysteinyl-tRNA(Cys). ATP + L-Cysteine + tRNA(Cys) <=> AMP + Diphosphate + L-Cysteinyl-tRNA(Cys) (R03650, EC 6.1.1.16). Catalysed by cysteinyl-tRNA synthetase: FTUN_3703.
  L-Glutamate => L-Glutamyl-tRNA(Gln). ATP + L-Glutamate + tRNA(Gln) <=> AMP + Diphosphate + L-Glutamyl-tRNA(Gln) (R03651, EC 6.1.1.24). Catalysed by nondiscriminating glutamyl-tRNA synthetase: FTUN_3153.
  Glutaminyl-tRNA => L-Glutamyl-tRNA(Gln). Glutaminyl-tRNA + L-Glutamate + Orthophosphate + ADP <=> L-Glutamyl-tRNA(Gln) + L-Glutamine + ATP + H2O (R03905, EC 6.3.5.7). Catalysed by aspartyl-tRNA(Asn)/glutamyl-tRNA(Gln) amidotransferase subunit A: FTUN_2285, FTUN_4847; aspartyl-tRNA(Asn)/glutamyl-tRNA(Gln) amidotransferase subunit B: FTUN_4184; aspartyl-tRNA(Asn)/glutamyl-tRNA(Gln) amidotransferase subunit C: FTUN_2287.
  Glycine => Glycyl-tRNA(Gly). ATP + Glycine + tRNA(Gly) <=> AMP + Diphosphate + Glycyl-tRNA(Gly) (R03654, EC 6.1.1.14). Catalysed by glycyl-tRNA synthetase: FTUN_3013.
  L-Histidine => L-Histidyl-tRNA(His). ATP + L-Histidine + tRNA(His) <=> AMP + Diphosphate + L-Histidyl-tRNA(His) (R03655, EC 6.1.1.21). Catalysed by histidyl-tRNA synthetase: FTUN_0260.
  L-Isoleucine => L-Isoleucyl-tRNA(Ile). ATP + L-Isoleucine + tRNA(Ile) <=> AMP + Diphosphate + L-Isoleucyl-tRNA(Ile) (R03656, EC 6.1.1.5). Catalysed by isoleucyl-tRNA synthetase: FTUN_3252.
  L-Leucine => L-Leucyl-tRNA. ATP + L-Leucine + tRNA(Leu) <=> AMP + Diphosphate + L-Leucyl-tRNA (R03657, EC 6.1.1.4). Catalysed by leucyl-tRNA synthetase: FTUN_7362.
  L-Lysine => L-Lysyl-tRNA. ATP + L-Lysine + tRNA(Lys) <=> AMP + Diphosphate + L-Lysyl-tRNA (R03658, EC 6.1.1.6). Catalysed by lysyl-tRNA synthetase, class II: FTUN_6151.
  L-Methionine => L-Methionyl-tRNA. ATP + L-Methionine + tRNA(Met) <=> AMP + Diphosphate + L-Methionyl-tRNA (R03659, EC 6.1.1.10). Catalysed by methionyl-tRNA synthetase: FTUN_6804.
  L-Methionyl-tRNA + 10-Formyltetrahydrofolate <=> Tetrahydrofolate + N-Formylmethionyl-tRNA (R03940, EC 2.1.2.9). Catalysed by methionyl-tRNA formyltransferase: FTUN_5161.
  L-Phenylalanine => L-Phenylalanyl-tRNA(Phe). ATP + L-Phenylalanine + tRNA(Phe) <=> AMP + Diphosphate + L-Phenylalanyl-tRNA(Phe) (R03660, EC 6.1.1.20). Catalysed by phenylalanyl-tRNA synthetase alpha chain: FTUN_2646; phenylalanyl-tRNA synthetase beta chain: FTUN_4072.
  L-Proline => L-Prolyl-tRNA(Pro). ATP + L-Proline + tRNA(Pro) <=> AMP + Diphosphate + L-Prolyl-tRNA(Pro) (R03661, EC 6.1.1.15). Catalysed by prolyl-tRNA synthetase: FTUN_4542.
  L-Serine => L-Seryl-tRNA(Ser). ATP + L-Serine + tRNA(Ser) <=> AMP + Diphosphate + L-Seryl-tRNA(Ser) (R03662, EC 6.1.1.11). Catalysed by seryl-tRNA synthetase: FTUN_7112.
  L-Threonine => L-Threonyl-tRNA(Thr). ATP + L-Threonine + tRNA(Thr) <=> AMP + Diphosphate + L-Threonyl-tRNA(Thr) (R03663, EC 6.1.1.3). Catalysed by threonyl-tRNA synthetase: FTUN_0507.
  L-Tryptophan => L-Tryptophanyl-tRNA(Trp). ATP + L-Tryptophan + tRNA(Trp) <=> AMP + Diphosphate + L-Tryptophanyl-tRNA(Trp) (R03664, EC 6.1.1.2). Catalysed by tryptophanyl-tRNA synthetase: FTUN_7770.
  L-Valine => L-Valyl-tRNA(Val). ATP + L-Valine + tRNA(Val) <=> AMP + Diphosphate + L-Valyl-tRNA(Val) (R03665, EC 6.1.1.9). Catalysed by valyl-tRNA synthetase: FTUN_8455.
  L-Aspartate => L-Aspartyl-tRNA(Asp). tRNA(Asp) + L-Aspartate + ATP <=> L-Aspartyl-tRNA(Asp) + Diphosphate + AMP (R05577, EC 6.1.1.12). Catalysed by aspartyl-tRNA synthetase: FTUN_0370.
  L-Glutamate => L-Glutamyl-tRNA(Glu). tRNA(Glu) + L-Glutamate + ATP <=> L-Glutamyl-tRNA(Glu) + Diphosphate + AMP (R05578, EC 6.1.1.17, 6.1.1.24). Catalysed by glutamyl-tRNA synthetase: FTUN_4660; nondiscriminating glutamyl-tRNA synthetase: FTUN_3153.
  L-Serine => L-Seryl-tRNA(Sec). ATP + L-Serine + tRNA(Sec) <=> AMP + Diphosphate + L-Seryl-tRNA(Sec) (R08218, EC 6.1.1.11). Catalysed by seryl-tRNA synthetase: FTUN_7112.
  L-Seryl-tRNA(Sec) => L-Selenocysteinyl-tRNA(Sec). L-Seryl-tRNA(Sec) + Selenophosphoric acid <=> L-Selenocysteinyl-tRNA(Sec) + Orthophosphate (R08219, EC 2.9.1.1). Catalysed by L-seryl-tRNA(Ser) seleniumtransferase: FTUN_6150.

Other genes on the map:
  FTUN_2273: tRNA-Ala [K14218]
  FTUN_6983: tRNA-Ala [K14218]
  FTUN_4913: tRNA-Ala [K14218]
  FTUN_2913: tRNA-Arg [K14219]
  FTUN_0591: tRNA-Arg [K14219]
  FTUN_7881: tRNA-Arg [K14219]
  FTUN_4612: tRNA-Arg [K14219]
  FTUN_2737: tRNA-Asn [K14220]
  FTUN_2121: tRNA-Asp [K14221]
  FTUN_0776: tRNA-Gln [K14223]
  FTUN_1448: tRNA-Gln [K14223]
  FTUN_6892: tRNA-Glu [K14224]
  FTUN_3094: tRNA-Gly [K14225]
  FTUN_0430: tRNA-His [K14226]
  FTUN_7981: tRNA-Leu [K14228]
  FTUN_4808: tRNA-Lys [K14229]
  FTUN_4637: tRNA-Lys [K14229]
  FTUN_6639: tRNA-Met [K14230]
  FTUN_8030: tRNA-Met [K14230]
  FTUN_3687: tRNA-Pro [K14232]
  FTUN_7973: tRNA-Pro [K14232]
  FTUN_6131: tRNA-Pro [K14232]
  FTUN_1997: tRNA-Ser [K14233]
  FTUN_6621: tRNA-Ser [K14233]
  FTUN_3747: tRNA-Ser [K14233]
  FTUN_0077: tRNA-Ser [K14233]
  FTUN_7235: tRNA-Thr [K14234]
  FTUN_7254: tRNA-Trp [K14235]
  FTUN_8898: tRNA-Val [K14237]
  FTUN_5765: tRNA-Sec [K14238]
